KBase model GCF_000230955.2: genome-scale metabolic model of Halobacterium sp. DL1

The model has 890 reactions, 876 metabolites and 551 genes. Metabolites by compartment: cytosol 815, extracellular space 61.
The model file names no subsystems; reactions are grouped by the subsystem or pathway that their identifiers have in BiGG, VMH, KEGG or MetaCyc, so a group may be only a fragment of its pathway.

Subsystems (reactions, genes):
- Reactions with no subsystem: 161, 93
- Exchange and demand reactions: 62, 0
- Pyrimidine metabolism: 49, 34
- Transport: 42, 46
- Purine metabolism: 37, 31
- Glycerophospholipid metabolism: 30, 5
- Porphyrin and chlorophyll metabolism: 24, 13
- Glycolysis / Gluconeogenesis: 19, 27
- Fatty acid elongation: 19, 15
- Phenylalanine, tyrosine and tryptophan biosynthesis: 19, 18
- Fatty acid biosynthesis: 19, 17
- Glycine, serine and threonine metabolism: 18, 28
- Lipopolysaccharide biosynthesis: 18, 0
- Valine, leucine and isoleucine degradation: 16, 22
- Cysteine and methionine metabolism: 16, 14
- Histidine metabolism: 16, 20
- Arginine and proline metabolism: 16, 22
- Ubiquinone and other terpenoid-quinone biosynthesis: 14, 11
- Alanine, aspartate and glutamate metabolism: 12, 15
- Transport, Inner Membrane: 12, 35
- Pentose phosphate pathway: 12, 6
- Folate biosynthesis: 11, 6
- Nicotinate and nicotinamide metabolism: 11, 6
- Pantothenate and CoA biosynthesis: 10, 8
- Terpenoid backbone biosynthesis: 10, 6
- Lipopolysaccharide Biosynthesis / Recycling: 10, 0
- Inorganic Ion Transport and Metabolism: 9, 20
- Riboflavin metabolism: 9, 4
- Valine, leucine and isoleucine biosynthesis: 9, 8
- Citrate cycle (TCA cycle): 8, 10
- Pyruvate metabolism: 8, 13
- Lysine biosynthesis: 7, 3
- Oxidative Phosphorylation: 6, 9
- Amino sugar and nucleotide sugar metabolism: 6, 8
- Streptomycin biosynthesis: 6, 4
- beta-Alanine metabolism: 5, 11
- Propanoate metabolism: 5, 3
- Fatty Acid Degradation: 5, 19
- Methane metabolism: 5, 4
- One carbon pool by folate: 5, 2
- Glyoxylate and dicarboxylate metabolism: 5, 9
- Peptidoglycan biosynthesis: 5, 1
- Vitamin B6 metabolism: 4, 6
- Thiamine metabolism: 4, 1
- Carotenoid biosynthesis: 3, 1
- Glycerolipid metabolism: 3, 12
- Synthesis and degradation of ketone bodies: 3, 4
- L-lysine biosynthesis V: 3, 3
- Phenylalanine metabolism: 3, 7
- Cofactor and Prosthetic Group Biosynthesis: 3, 1
- D-Glutamine and D-glutamate metabolism: 3, 0
- Benzoate degradation: 2, 4
- Tryptophan metabolism: 2, 2
- Fructose and mannose metabolism: 2, 3
- Inositol phosphate metabolism: 2, 1
- superpathway of chorismate metabolism: 2, 1
- Lysine degradation: 2, 7
- Tyrosine metabolism: 2, 1
- Nitrogen metabolism: 2, 2
- Citric Acid Cycle: 2, 3
- Glutathione metabolism: 2, 2
- adenosylcobalamin biosynthesis II (aerobic): 2, 1
- aerobic respiration I (cytochrome c): 2, 6
- Transport, extracellular: 2, 1
- long-chain fatty acid activation: 2, 5
- Valine, leucine, and isoleucine metabolism: 2, 4
- Caffeine metabolism: 2, 0
- Fatty acid synthesis: 2, 0
- D-Alanine metabolism: 2, 0
- Lipid A-core biosynthesis (E. coli K-12): 2, 0
- Biosynthesis of siderophore group nonribosomal peptides: 1, 1
- Pentose and glucuronate interconversions: 1, 1
- (aminomethyl)phosphonate degradation: 1, 1
- Methionine Metabolism: 1, 1
- Cysteine Metabolism: 1, 1
- Transport, Vacuolar: 1, 0
- Purine and Pyrimidine Biosynthesis: 1, 1
- Peptidoglycan Metabolism: 1, 1
- Lipoic acid metabolism: 1, 2
- superoxide radicals degradation: 1, 1
- choline-O-sulfate degradation: 1, 1
- Alternate Carbon Metabolism: 1, 1
- Galactose metabolism: 1, 5
- Oxidoreduction of electron transfer metabolites: 1, 11
- rubber biosynthesis: 1, 1
- Lipids: 1, 4
- heterolactic fermentation: 1, 1
- Butanoate metabolism: 1, 5
- superpathway of methylglyoxal degradation: 1, 1
- acetoin degradation: 1, 8
- pyruvate fermentation to hexanol (engineered): 1, 4
- Methionine and cysteine metabolism: 1, 1
- Central Metabolism: 1, 4
- Carbon fixation pathways in prokaryotes: 1, 3
- Channel-type facilitator: 1, 5
- Nucleotide Metabolism: 1, 1
- superpathway of histidine, purine, and pyrimidine biosynthesis: 1, 1
- Fatty acid activation: 1, 5
- Teichoic acid biosynthesis: 1, 0
- Toluene degradation: 1, 0
- Threonine and Lysine Metabolism: 1, 0
- Fatty Acid Metabolism: 1, 0
- Carbon fixation in photosynthetic organisms: 1, 0
- L-lysine biosynthesis I: 1, 0
- superpathway of purine nucleotides de novo biosynthesis II: 1, 0
- superpathway of phospholipid biosynthesis I (bacteria): 1, 0
- superpathway of (Kdo)2-lipid A biosynthesis: 1, 0

Biomass reaction GramNegativeBiomass auto biomass: 35.5403 H2O + 40.1102 ATP + 0.00309647 NAD + 0.00309647 NADP + 0.00309647 CoA + 0.00309647 FAD + 0.00309647 Pyridoxal phosphate + 0.00309647 S-Adenosyl-L-methionine + 0.219088 L-Glutamate + 0.00309647 Heme + 0.00309647 Mn2+ + 0.50987 Glycine + 0.00309647 Zn2+ + 0.427934 L-Alanine + 0.135407 GTP + 0.285438 L-Lysine + 0.200831 L-Aspartate + 0.00309647 GSH + 0.00309647 Sulfate + 0.246697 L-Arginine + 0.0841036 CTP + 0.219088 L-Glutamine + 0.179456 L-Serine + 0.00309647 TPP + 0.00309647 Cu2+ + 0.127801 L-Methionine + 0.0908319 UTP + 0.00309647 Ca2+ + 0.0472019 L-Tryptophan + 0.154519 L-Phenylalanine + 0.120677 L-Tyrosine + 0.0761465 L-Cysteine + 0.00309647 Tetrahydrofolate + 0.00309647 Cl- + 0.375389 L-Leucine + 0.0107641 dATP + 0.00309647 Putrescine + 0.0792636 L-Histidine + 0.184355 L-Proline + 0.200831 L-Asparagine + 0.00309647 Co2+ + 0.352233 L-Valine + 0.211073 L-Threonine + 0.00309647 Calomide + 0.00309647 10-Formyltetrahydrofolate + 0.00309647 K+ + 0.00309647 Riboflavin + 0.0212718 dGTP + 0.00309647 Mg + 0.00309647 Spermidine + 0.241799 L-Isoleucine + 0.00309647 5-Methyltetrahydrofolate + 0.0212718 dCTP + 0.0107641 TTP + 0.00309647 Siroheme + 0.0250106 Bactoprenyl diphosphate + 0.00309647 Fe2+ + 0.00309647 fe3 + 0.00309647 ACP + 0.00309647 2-Demethylmenaquinone 8 + 0.0250106 core oligosaccharide lipid A + 0.00309647 Menaquinone 8 + 0.010648 phosphatidylethanolamine dioctadecanoyl + 0.010648 Phosphatidylglycerol dioctadecanoyl + 0.00309647 Ubiquinone-8 + 0.0250106 Peptidoglycan polymer (n subunits) + 0.010648 Diisoheptadecanoylphosphatidylethanolamine + 0.010648 Dianteisoheptadecanoylphosphatidylethanolamine + 0.010648 Diisoheptadecanoylphosphatidylglycerol + 0.010648 Dianteisoheptadecanoylphosphatidylglycerol + 0.010648 Stearoylcardiolipin (B. subtilis) + 0.010648 Isoheptadecanoylcardiolipin (B. subtilis) + 0.010648 Anteisoheptadecanoylcardiolipin (B. subtilis) + Protein biosynthesis + DNA replication + RNA transcription => 40 ADP + 39.9969 Phosphate + 0.48459 PPi + 40 H+ + 0.00309647 Dimethylbenzimidazole + 0.00309647 Cobinamide + Biomass + 0.00309647 apo-ACP + 0.0250106 Peptidoglycan polymer (n-1 subunits)